# Carbohydrate metabolism > starch metabolism

Organism: Solanum tuberosum
Source: MapMan bin assignment (Mercator4 v7, UniTato)

Carbohydrate metabolism > starch metabolism > granule initiation (5):
Soltu.DM.01G008470 Soltu.DM.03G034880 Soltu.DM.05G006480 Soltu.DM.08G009720 Soltu.DM.09G005340

Carbohydrate metabolism > starch metabolism > biosynthesis (20):
Soltu.DM.08G026360 Soltu.DM.09G019230 Soltu.DM.09G004100 Soltu.DM.01G049590 Soltu.DM.04G037620 Soltu.DM.02G026830 Soltu.DM.07G022290 Soltu.DM.07G010140 Soltu.DM.07G026510 Soltu.DM.01G024440 Soltu.DM.02G014060 Soltu.DM.07G005540 Soltu.DM.02G031690 Soltu.DM.08G030230 Soltu.DM.02G020170 Soltu.DM.12G028820 Soltu.DM.07G025710 Soltu.DM.04G030730 Soltu.DM.03G022350 Soltu.DM.02G027020

Carbohydrate metabolism > starch metabolism > degradation (29):
- Soltu.DM.01G022570
- Soltu.DM.02G000530
- Soltu.DM.02G000560
- Soltu.DM.02G009320
- Soltu.DM.02G017070
- Soltu.DM.02G026040
- Soltu.DM.03G013410
- Soltu.DM.03G024560
- Soltu.DM.04G022990
- Soltu.DM.04G025730
- Soltu.DM.04G033700
- Soltu.DM.04G037250
- Soltu.DM.04G037500
- Soltu.DM.05G000570
- Soltu.DM.05G006330
- Soltu.DM.05G009520
- Soltu.DM.06G000410
- Soltu.DM.06G010900
- Soltu.DM.06G014960
- Soltu.DM.07G018100
- Soltu.DM.08G001120
- Soltu.DM.08G023420
- Soltu.DM.09G011580
- Soltu.DM.09G027770
- Soltu.DM.09G030970
- Soltu.DM.11G004600
- Soltu.DM.11G004900
- Soltu.DM.12G004870
- Soltu.DM.12G016610

Identifier: 3.2
Parent bin: Carbohydrate metabolism
Child terms with annotated genes: Carbohydrate metabolism > starch metabolism > granule initiation (5); Carbohydrate metabolism > starch metabolism > biosynthesis (20); Carbohydrate metabolism > starch metabolism > degradation (29)
